# RNA processing > RNA decay > exosome complex > EXO9 core complex > MTR3/RRP41L component

Organism: Arabidopsis thaliana
Source: MapMan bin assignment (Mercator4 X4, Ensembl Plants 39)

Genes assigned to this bin (1):
- RRP41L (3'-5'-exoribonuclease family protein)

Identifier: 16.8.1.1.9
Parent bin: RNA processing > RNA decay > exosome complex > EXO9 core complex
